A KEGG organism pathway
Organism: Pedobacter sp. KBS0701 (Prokaryotes > Bacteria > Bacteroidota > Pedobacter)
Projected from a reference pathway through KEGG orthologs, so not all of it need apply to this organism.

[Genes]
* FFJ24_007155: DNA polymerase III subunit epsilon [K02342; EC 2.7.7.7]
* FFJ24_007260: DNA polymerase III subunit epsilon [K02342; EC 2.7.7.7]
* dnaE (FFJ24_002635): DNA polymerase III subunit alpha [K02337; EC 2.7.7.7]
* FFJ24_012230: DNA polymerase III subunit alpha [K02337; EC 2.7.7.7]
* FFJ24_001970: DNA polymerase III subunit gamma/tau [K02343; EC 2.7.7.7]
* FFJ24_021165: hypothetical protein [K02341; EC 2.7.7.7]
* holA (FFJ24_014335): DNA polymerase III subunit delta [K02340; EC 2.7.7.7]
* dnaN (FFJ24_002805): DNA polymerase III subunit beta [K02338; EC 2.7.7.7]
* dnaB (FFJ24_008820): replicative DNA helicase [K02314; EC 5.6.2.3]
* FFJ24_024495: DNA primase [K02316; EC 2.7.7.101]
* FFJ24_001930: single-stranded DNA-binding protein [K03111]
* ssb (FFJ24_023335): single-stranded DNA-binding protein [K03111]
* rnhA (FFJ24_005535): ribonuclease HI [K03469; EC 3.1.26.4]
* FFJ24_024530: ribonuclease HII [K03470; EC 3.1.26.4]
* polA (FFJ24_020310): DNA polymerase I [K02335; EC 2.7.7.7]
* ligA (FFJ24_001620): NAD-dependent DNA ligase LigA [K01972; EC 6.5.1.2]

The pathway described above: DNA replication - Pedobacter sp. KBS0701
KEGG pathway pek03030
Class: Genetic Information Processing > Replication and repair
